Pathway: Calcium signaling pathway - Sphaerodactylus townsendi (Townsend's least gecko)
KEGG pathway stow04020
Organism: Sphaerodactylus townsendi (Townsend's least gecko) (Eukaryotes > Animals > Reptiles > Squamata)
Projected from a reference pathway through KEGG orthologs, so not all of it need apply to this organism.
Class: Environmental Information Processing > Signal transduction

## Interactions and regulation (reference wiring, genes placed by orthology)
SLC8A1 group (SLC8A1, SLC8A3, SLC8A2, 125441603 [SLC8A]) is linked to Sodium cation and Calcium cation (relation type not given).
Calcium cation is linked to PLCD4/PLCD1/PLCD3 and MCU (relation type not given).
PLCD4/PLCD1/PLCD3 is linked to ITPR1/ITPR2/ITPR3 via D-myo-Inositol 1,4,5-trisphosphate.
PLCD4/PLCD1/PLCD3 is linked to PRKCA/PRKCB/PRKCG via Diacylglycerol.
ITPR1/ITPR2/ITPR3 is linked to Calcium cation (relation type not given).
PRKCA/PRKCB/PRKCG is linked to Calcium cation (relation type not given).
CHRM1 group (CHRM1, CHRM3, CHRM5, ADRB1, ADRB2, ADRB3, DRD1, HRH2, HTR4, HTR5A, HTR6, HTR7, ADORA2A, ADORA2B, DRD5, 125440186 [HTR7], 125437410 [DRD5], 125442089 [DRD5]) activates GNAS/GNAL.
GNAS/GNAL activates ADCY1 group (ADCY1, ADCY2, ADCY3, ADCY4, ADCY7, ADCY9).
ADCY1 group is linked to PRKACA/PRKACB via 3',5'-Cyclic AMP.
PRKACA/PRKACB inhibits PLN by phosphorylation.
PLN inhibits ATP2A2/ATP2A3.
ATP2A2/ATP2A3 is linked to Calcium cation (relation type not given).
ATP2B2 group (ATP2B2, ATP2B4, 125435710 [ATP2B], 125437444 [ATP2B]) is linked to Calcium cation (relation type not given).
STIM2/125431138 [STIM1] activates ORAI1/ORAI3/ORAI2.
ORAI1/ORAI3/ORAI2 is linked to Calcium cation (relation type not given).
SLN inhibits ATP2A2/ATP2A3.
The complex of VDAC1/VDAC2/VDAC3 + PPIF + SLC25A6 group (SLC25A6, SLC25A31, SLC25A4, SLC25A5) is linked to Calcium cation (relation type not given).
TNNC1/TNNC2 is linked to Calcium cation (relation type not given).
CACNA1C group (CACNA1C, CACNA1D, CACNA1F, CACNA1S) is linked to Calcium cation (relation type not given).
CACNA1C group activates RYR2/RYR3.
RYR2/RYR3 is linked to Calcium cation (relation type not given).
CACNA1A/CACNA1E/125441536 [CACNA1B] is linked to Calcium cation (relation type not given).
CACNA1G/CACNA1H/CACNA1I is linked to Calcium cation (relation type not given).
GRIN1 group (GRIN1, GRIN2A, GRIN2B, GRIN2C, GRIN3A, GRIN3B, P2RX2, P2RX3, P2RX4, P2RX6, P2RX7) is linked to Calcium cation (relation type not given).
HRC binds TRDN.
HRC binds ATP2A2/ATP2A3.
PHKG2 group (PHKG2, PHKG1, PHKA2, PHKA1, PHKB) binds CALM2 group (CALM2, CALM1, CALML6, 125435432 [CALM], 125435433 [CALM], 125441638 [CALM], 125445828 [CALM]).
CALM2 group activates MYLK group (MYLK, MYLK2, MYLK4, MYLK3), PDE1A group (PDE1A, 125428011 [PDE1], 125438348 [PDE1], 125441354 [PDE1]) and ADCY1/ADCY3.
CALM2 group is linked to Calcium cation (relation type not given).
CALM2 group binds NOS1/NOS3/125425385 [NOS2].
PPP3CA/PPP3CC/PPP3R1 binds CALM2 group.
PPP3CA/PPP3CC/PPP3R1 activates NFATC1 group (NFATC1, NFATC2, NFATC3, NFATC4) and TFEB by dephosphorylation.
CAMK1 group (CAMK1, CAMK1G, CAMK1D, CAMK2A, CAMK2G, CAMK2D, CAMK2B, CAMK4) binds CALM2 group.
EGF group (EGF, TGFA, PDGFA, PDGFB, PDGFD, PDGFC, FGF1, FGF2, FGF7, FGF3, FGF4, FGF9, FGF22, FGF18, FGF10, FGF8, FGF5, FGF20, FGF17, FGF16, FGF6, FGF19, FGF23, VEGFA, VEGFB, VEGFD, VEGFC, HGF, MST1, GDNF, 125445088 [FGF21]) activates EGFR group (EGFR, ERBB2, ERBB3, ERBB4, PDGFRA, PDGFRB, FGFR1, FGFR2, FGFR4, FLT1, FLT4, KDR, NTRK2, MET, MST1R, RET, 125437836 [FGFR3], 125442741 [FLT1], 125436340 [NTRK1]).
EGFR group activates PLCG1/PLCG2.
PLCG1/PLCG2 is linked to ITPR1/ITPR2/ITPR3 via D-myo-Inositol 1,4,5-trisphosphate.
PLCG1/PLCG2 is linked to PRKCA/PRKCB/PRKCG via Diacylglycerol.
BDKRB2 group (BDKRB2, CHRM1, CHRM2, CHRM3, ADRA1A, ADRA1D, HRH1, HTR2B, HTR2A, HTR2C, AGTR1, GRPR, CCKBR, CXCR4, EDNRA, EDNRB, TACR2, TACR3, AVPR1A, AVPR1B, OXTR, PTGER1, PTGER3, PTGFR, TBXA2R, PTAFR, TRHR, CYSLTR1, GRM5, 125436971 [F2R], 125437278 [F2R], 125442778 [EDNRB], 125442190 [TACR1], 125433508 [TRHR], 125443297 [TRHR], 125445199 [LTB4R2], 125437609 [GRM1]) activates GNA11/125436770 [GNAQ]/125433920 [GNA15].
GNA11/125436770 [GNAQ]/125433920 [GNA15] activates PLCB2 group (PLCB2, PLCB3, 125435056 [PLCB], 125438128 [PLCB]).
PLCB2 group is linked to ITPR1/ITPR2/ITPR3 via D-myo-Inositol 1,4,5-trisphosphate.
PLCB2 group is linked to PRKCA/PRKCB/PRKCG via Diacylglycerol.
125444408 [TRAV] activates PLCG1/PLCG2.
125444351 [IGH] activates PLCG1/PLCG2.
PLCE1 is linked to ITPR1/ITPR2/ITPR3 via D-myo-Inositol 1,4,5-trisphosphate.
PLCE1 is linked to PRKCA/PRKCB/PRKCG via Diacylglycerol.
PLCE1 is linked to 3',5'-Cyclic AMP (relation type not given).
PLCZ1/125435311 [PLCZ] is linked to ITPR1/ITPR2/ITPR3 via D-myo-Inositol 1,4,5-trisphosphate.
PLCZ1/125435311 [PLCZ] is linked to PRKCA/PRKCB/PRKCG via Diacylglycerol.
CASQ1 binds the complex of TRDN + ASPH + RYR2/RYR3.
PTK2B is linked to Calcium cation (relation type not given).
125439720 [CD38] is linked to RYR2/RYR3 via Cyclic ADP-ribose.
125439720 [CD38] is linked to ATP and NADH (relation type not given).
125439720 [CD38] is linked to TPCN1/TPCN2 via Nicotinic acid adenine dinucleotide phosphate.
TPCN1/TPCN2 is linked to Calcium cation (relation type not given).
SPHK1 is linked to Sphingosine 1-phosphate (relation type not given).
1-Phosphatidyl-1D-myo-inositol 3,5-bisphosphate is linked to TPCN1/TPCN2 and MCOLN2/MCOLN3 (relation type not given).
MCOLN2/MCOLN3 is linked to Calcium cation (relation type not given).
ITPKB/125424907 [ITPK] is linked to Calcium cation (relation type not given).

## Genes
ASPH (125438772): aspartyl/asparaginyl beta-hydroxylase isoform X1 [K00476; EC 1.14.11.16]
PHKG2 (125444796): LOW QUALITY PROTEIN: phosphorylase b kinase gamma catalytic chain, liver/testis isoform [K00871; EC 2.7.11.19]
PHKG1 (125445464): phosphorylase b kinase gamma catalytic chain, skeletal muscle/heart isoform [K00871; EC 2.7.11.19]
MYLK (125427209): myosin light chain kinase, smooth muscle isoform X1 [K00907; EC 2.7.11.18]
MYLK2 (125433536): myosin light chain kinase 2, skeletal/cardiac muscle [K00907; EC 2.7.11.18]
MYLK4 (125438688): myosin light chain kinase family member 4 isoform X1 [K00907; EC 2.7.11.18]
MYLK3 (125443835): LOW QUALITY PROTEIN: myosin light chain kinase 3 [K00907; EC 2.7.11.18]
125424907: inositol-trisphosphate 3-kinase C-like [K00911; EC 2.7.1.127]
ITPKB (125439072): inositol-trisphosphate 3-kinase B [K00911; EC 2.7.1.127]
PLCG1 (125432882): 1-phosphatidylinositol 4,5-bisphosphate phosphodiesterase gamma-1 isoform X1 [K01116; EC 3.1.4.11]
125439720: LOW QUALITY PROTEIN: ADP-ribosyl cyclase/cyclic ADP-ribose hydrolase 1-like [K01242; EC 3.2.2.6, 2.4.99.20]
CALM2 (125425089): calmodulin-2 [K02183]
CALM1 (125426638): calmodulin-1 [K02183]
125435432: calmodulin-A-like [K02183]
125435433: calmodulin-like [K02183]
125441638: calmodulin-alpha isoform X1 [K02183]
CALML6 (125445790): calmodulin-like protein 6 [K02183]
125445828: calmodulin-like protein 4 [K02183]
PRKCA (125427662): protein kinase C alpha type isoform X1 [K02677; EC 2.7.11.13]
125436340: high affinity nerve growth factor receptor-like [K03176; EC 2.7.10.1]
125436971: proteinase-activated receptor 1-like [K03914]
125437278: proteinase-activated receptor 1-like [K03914]
BDKRB2 (125425806): B2 bradykinin receptor [K03916]
CHRM1 (125425966): muscarinic acetylcholine receptor M1 [K04129]
CHRM2 (125434974): muscarinic acetylcholine receptor M2 isoform X1 [K04130]
CHRM3 (125426818): muscarinic acetylcholine receptor M3 [K04131]
CHRM5 (125426119): muscarinic acetylcholine receptor M5 [K04133]
ADRA1A (125441912): alpha-1A adrenergic receptor [K04135]
ADRA1D (125440161): alpha-1D adrenergic receptor isoform X1 [K04137]
ADRB1 (125438569): beta-1 adrenergic receptor [K04141]
ADRB2 (125430059): beta-2 adrenergic receptor [K04142]
ADRB3 (125442112): beta-3 adrenergic receptor isoform X1 [K04143]
DRD1 (125429348): D(1A) dopamine receptor [K04144]
HRH1 (125428161): histamine H1 receptor [K04149]
HRH2 (125429542): histamine H2 receptor [K04150]
HTR2B (125434886): 5-hydroxytryptamine receptor 2B [K04157]
HTR2A (125436057): LOW QUALITY PROTEIN: 5-hydroxytryptamine receptor 2A [K04157]
HTR2C (125442988): 5-hydroxytryptamine receptor 2C [K04157]
HTR4 (125430304): 5-hydroxytryptamine receptor 4 [K04160]
HTR5A (125441374): LOW QUALITY PROTEIN: 5-hydroxytryptamine receptor 5A [K04161]
HTR6 (125445851): 5-hydroxytryptamine receptor 6 [K04162]
HTR7 (125438647): 5-hydroxytryptamine receptor 7 isoform X1 [K04163]
125440186: LOW QUALITY PROTEIN: 5-hydroxytryptamine receptor 7-like [K04163]
AGTR1 (125437414): type-1 angiotensin II receptor [K04166]
GRPR (125430554): gastrin-releasing peptide receptor [K04169]
CXCR4 (125425697): C-X-C chemokine receptor type 4 [K04189]
CCKBR (125432199): gastrin/cholecystokinin type B receptor [K04195]
EDNRA (125440375): endothelin-1 receptor [K04197]
EDNRB (125431480): endothelin receptor type B [K04198]
125442778: endothelin receptor type B-like [K04198]
125442190: substance-P receptor-like [K04222]
TACR2 (125438429): substance-K receptor [K04223]
TACR3 (125439568): neuromedin-K receptor [K04224]
AVPR1A (125434120): vasopressin V1a receptor [K04226]
AVPR1B (125433562): vasopressin V1b receptor [K04227]
OXTR (125430213): LOW QUALITY PROTEIN: oxytocin receptor [K04229]
PTGER1 (125429045): prostaglandin E2 receptor EP1 subtype [K04258]
PTGER3 (125433878): prostaglandin E2 receptor EP3 subtype [K04260]
PTGFR (125432838): LOW QUALITY PROTEIN: prostaglandin F2-alpha receptor [K04262]
TBXA2R (125433248): thromboxane A2 receptor [K04264]
ADORA2A (125443125): adenosine receptor A2a [K04266]
ADORA2B (125445569): adenosine receptor A2b [K04267]
PTAFR (125435584): platelet-activating factor receptor [K04279]
125433508: thyrotropin-releasing hormone receptor-like [K04282]
TRHR (125439204): thyrotropin-releasing hormone receptor [K04282]
125443297: thyrotropin-releasing hormone receptor-like [K04282]
125445199: leukotriene B4 receptor 2-like [K04297]
CYSLTR1 (125442942): cysteinyl leukotriene receptor 1 [K04322]
CACNA1A (125429002): voltage-dependent calcium channel P/Q type alpha-1A [K04344]
PRKACA (125428187): LOW QUALITY PROTEIN: cAMP-dependent protein kinase catalytic subunit alpha [K04345; EC 2.7.11.11]
PRKACB (125432825): cAMP-dependent protein kinase catalytic subunit beta isoform X1 [K04345; EC 2.7.11.11]
PPP3CA (125440390): protein phosphatase 3 catalytic subunit alpha isoform X1 [K04348; EC 3.1.3.16]
PPP3CC (125442303): serine/threonine-protein phosphatase 2B catalytic subunit gamma isoform isoform X1 [K04348; EC 3.1.3.16]
EGF (125439707): pro-epidermal growth factor isoform X1 [K04357]
FGF7 (125424505): fibroblast growth factor [K04358]
FGF3 (125426902): fibroblast growth factor [K04358]
FGF4 (125427363): fibroblast growth factor [K04358]
FGF9 (125431807): fibroblast growth factor [K04358]
FGF22 (125433263): fibroblast growth factor [K04358]
FGF18 (125434555): fibroblast growth factor [K04358]
FGF10 (125436795): fibroblast growth factor [K04358]
FGF8 (125437366): fibroblast growth factor [K04358]
FGF5 (125439645): fibroblast growth factor [K04358]
FGF20 (125440176): fibroblast growth factor [K04358]
FGF17 (125442056): fibroblast growth factor [K04358]
FGF16 (125442806): fibroblast growth factor [K04358]
FGF6 (125443277): fibroblast growth factor [K04358]
PDGFA (125431785): platelet-derived growth factor subunit A [K04359]
NTRK2 (125436997): BDNF/NT-3 growth factors receptor [K04360; EC 2.7.10.1]
EGFR (125440695): epidermal growth factor receptor isoform X1 [K04361; EC 2.7.10.1]
FGFR1 (125441423): fibroblast growth factor receptor 1 isoform X1 [K04362; EC 2.7.10.1]
PDGFRA (125440368): platelet-derived growth factor receptor alpha [K04363; EC 2.7.10.1]
NFATC1 (125439231): nuclear factor of activated T-cells, cytoplasmic 1 [K04446]
CAMK2A (125429856): calcium/calmodulin-dependent protein kinase type II subunit alpha isoform X1 [K04515; EC 2.7.11.17]
CAMK2G (125437100): calcium/calmodulin-dependent protein kinase type II subunit gamma [K04515; EC 2.7.11.17]
CAMK2D (125439958): calcium/calmodulin-dependent protein kinase type II subunit delta isoform X1 [K04515; EC 2.7.11.17]
CAMK2B (125441730): calcium/calmodulin-dependent protein kinase type II subunit beta isoform X1 [K04515; EC 2.7.11.17]
125437609: metabotropic glutamate receptor 1-like [K04603]
GRM5 (125431556): LOW QUALITY PROTEIN: metabotropic glutamate receptor 5 [K04604]
GNAS (125432583): guanine nucleotide-binding protein G(s) subunit alpha isoform X1 [K04632]
GNAL (125438735): guanine nucleotide-binding protein G(olf) subunit alpha [K04633]
125436770: guanine nucleotide-binding protein G(q) subunit alpha [K04634]
GNA11 (125433216): guanine nucleotide-binding protein subunit alpha-11 [K04635]
125433920: guanine nucleotide-binding protein subunit alpha-15 [K04637]
SPHK1 (125427641): sphingosine kinase 1 isoform X1 [K04718; EC 2.7.1.91]
125441536: voltage-dependent calcium channel N type alpha-1B [K04849]
CACNA1C (125434341): voltage-dependent L-type calcium channel subunit alpha-1C isoform X1 [K04850]
CACNA1D (125429860): voltage-dependent L-type calcium channel subunit alpha-1D isoform X1 [K04851]
CACNA1E (125433310): voltage-dependent calcium channel R type alpha-1E [K04852]
CACNA1F (125428467): voltage-dependent L-type calcium channel subunit alpha-1F [K04853]
CACNA1G (125430126): voltage-dependent calcium channel T type alpha-1G [K04854]
CACNA1H (125432158): voltage-dependent calcium channel T type alpha-1H [K04855]
CACNA1I (125434200): voltage-dependent calcium channel T type alpha-1I [K04856]
CACNA1S (125433366): voltage-dependent L-type calcium channel subunit alpha-1S [K04857]
ITPR1 (125428321): inositol 1,4,5-trisphosphate receptor type 1 isoform X1 [K04958]
ITPR2 (125434869): LOW QUALITY PROTEIN: inositol 1,4,5-trisphosphate receptor type 2 [K04959]
ITPR3 (125433368): LOW QUALITY PROTEIN: inositol 1,4,5-trisphosphate receptor type 3 [K04960]
RYR2 (125426851): ryanodine receptor 2 [K04962]
RYR3 (125426122): ryanodine receptor 3 [K04963]
MCOLN2 (125433905): mucolipin 2 [K04993]
MCOLN3 (125433661): mucolipin 3 [K04994]
ERBB2 (125444708): receptor tyrosine-protein kinase erbB-2 isoform X1 [K05083; EC 2.7.10.1]
ERBB3 (125429511): receptor tyrosine-protein kinase erbB-3 [K05084; EC 2.7.10.1]
ERBB4 (125425852): receptor tyrosine-protein kinase erbB-4 [K05085; EC 2.7.10.1]
PDGFRB (125429083): platelet-derived growth factor receptor beta [K05089; EC 2.7.10.1]
FGFR2 (125438245): fibroblast growth factor receptor 2 isoform X1 [K05093; EC 2.7.10.1]
125437836: fibroblast growth factor receptor 3-like [K05094; EC 2.7.10.1]
FGFR4 (125428948): fibroblast growth factor receptor 4 isoform X1 [K05095; EC 2.7.10.1]
FLT1 (125431642): vascular endothelial growth factor receptor 1 isoform X1 [K05096; EC 2.7.10.1]
125442741: vascular endothelial growth factor receptor kdr-like isoform X1 [K05096; EC 2.7.10.1]
FLT4 (125429724): vascular endothelial growth factor receptor 3 isoform X1 [K05097; EC 2.7.10.1]
KDR (125440164): vascular endothelial growth factor receptor 2 isoform X1 [K05098; EC 2.7.10.1]
MET (125434856): hepatocyte growth factor receptor [K05099; EC 2.7.10.1]
MST1R (125430292): macrophage-stimulating protein receptor isoform X1 [K05100; EC 2.7.10.1]
RET (125438408): proto-oncogene tyrosine-protein kinase receptor Ret [K05126; EC 2.7.10.1]
GRIN1 (125441643): glutamate receptor ionotropic, NMDA 1 [K05208]
GRIN2A (125430986): glutamate receptor ionotropic, NMDA 2A [K05209]
GRIN2B (125434456): glutamate receptor ionotropic, NMDA 2B [K05210]
GRIN2C (125429373): glutamate receptor ionotropic, NMDA 2C [K05211]
GRIN3A (125437109): glutamate receptor ionotropic, NMDA 3A [K05213]
GRIN3B (125432668): glutamate receptor ionotropic, NMDA 3B [K05214]
P2RX2 (125442832): P2X purinoceptor 2 [K05216]
P2RX3 (125426998): P2X purinoceptor 3 [K05217]
P2RX4 (125443076): P2X purinoceptor 4 [K05218]
P2RX7 (125443134): P2X purinoceptor 7 [K05220]
P2RX6 (125443100): P2X purinoceptor 6 [K05221]
VEGFA (125425795): vascular endothelial growth factor A isoform X1 [K05448]
VEGFB (125441576): vascular endothelial growth factor B [K05448]
VEGFD (125430889): vascular endothelial growth factor D [K05449]
VEGFC (125440139): vascular endothelial growth factor C [K05449]
PDGFD (125431530): platelet-derived growth factor D isoform X1 [K05450]
PDGFC (125440228): platelet-derived growth factor C [K05450]
GDNF (125436013): glial cell derived neurotrophic factor [K05452]
HGF (125435141): hepatocyte growth factor isoform X1 [K05460]
125437410: D(1) dopamine receptor-like [K05840]
DRD5 (125440035): D(1B) dopamine receptor [K05840]
125442089: D(1) dopamine receptor-like [K05840]
SLC8A1 (125424616): sodium/calcium exchanger 1 isoform X1 [K05849]
SLC8A3 (125426165): sodium/calcium exchanger 3 isoform X1 [K05849]
SLC8A2 (125434563): sodium/calcium exchanger 2 isoform X1 [K05849]
125441603: sodium/calcium exchanger 1-like [K05849]
ATP2B2 (125427785): plasma membrane calcium-transporting ATPase 2 [K05850; EC 7.2.2.10]
ATP2B4 (125432594): plasma membrane calcium-transporting ATPase 4 isoform X1 [K05850; EC 7.2.2.10]
125435710: LOW QUALITY PROTEIN: plasma membrane calcium-transporting ATPase 1-like [K05850; EC 7.2.2.10]
125437444: plasma membrane calcium-transporting ATPase 1-like [K05850; EC 7.2.2.10]
PLN (125430302): cardiac phospholamban [K05852]
ATP2A2 (125442792): sarcoplasmic/endoplasmic reticulum calcium ATPase 2 [K05853; EC 7.2.2.10]
ATP2A3 (125445695): sarcoplasmic/endoplasmic reticulum calcium ATPase 3 [K05853; EC 7.2.2.10]
PLCD4 (125427418): 1-phosphatidylinositol 4,5-bisphosphate phosphodiesterase delta-4 isoform X1 [K05857; EC 3.1.4.11]
PLCD1 (125441064): LOW QUALITY PROTEIN: 1-phosphatidylinositol 4,5-bisphosphate phosphodiesterase delta-1 [K05857; EC 3.1.4.11]
PLCD3 (125444861): 1-phosphatidylinositol 4,5-bisphosphate phosphodiesterase delta-3 isoform X1 [K05857; EC 3.1.4.11]
PLCB2 (125427040): 1-phosphatidylinositol 4,5-bisphosphate phosphodiesterase beta-2 isoform X1 [K05858; EC 3.1.4.11]
125435056: 1-phosphatidylinositol 4,5-bisphosphate phosphodiesterase beta-1 isoform X1 [K05858; EC 3.1.4.11]
125438128: LOW QUALITY PROTEIN: 1-phosphatidylinositol 4,5-bisphosphate phosphodiesterase beta-4-like [K05858; EC 3.1.4.11]
PLCB3 (125441600): 1-phosphatidylinositol 4,5-bisphosphate phosphodiesterase beta-3 [K05858; EC 3.1.4.11]
PLCG2 (125443848): 1-phosphatidylinositol 4,5-bisphosphate phosphodiesterase gamma-2 [K05859; EC 3.1.4.11]
PLCE1 (125437581): 1-phosphatidylinositol 4,5-bisphosphate phosphodiesterase epsilon-1 isoform X1 [K05860; EC 3.1.4.11]
125435311: 1-phosphatidylinositol 4,5-bisphosphate phosphodiesterase zeta-1-like [K05861; EC 3.1.4.11]
PLCZ1 (125435313): 1-phosphatidylinositol 4,5-bisphosphate phosphodiesterase zeta-1 [K05861; EC 3.1.4.11]
VDAC1 (125428464): voltage-dependent anion channel protein 1 [K05862]
SLC25A6 (125430490): ADP/ATP translocase 3 [K05863]
SLC25A31 (125439623): ADP/ATP translocase 4 [K05863]
SLC25A4 (125440291): ADP/ATP translocase 1 [K05863]
SLC25A5 (125442429): ADP/ATP translocase 2 [K05863]
TNNC1 (125429740): troponin C, slow skeletal and cardiac muscles [K05865]
CAMK4 (125436723): calcium/calmodulin-dependent protein kinase type IV isoform X1 [K05869; EC 2.7.11.17]
PTK2B (125444273): LOW QUALITY PROTEIN: protein-tyrosine kinase 2-beta [K05871; EC 2.7.10.2]
PPP3R1 (125435456): serine/threonine-protein phosphatase 2B regulatory subunit [K06268]
125444351: immunoglobulin heavy chain [K06856]
PHKA2 (125431142): phosphorylase b kinase regulatory subunit alpha, liver isoform isoform X1 [K07190]
PHKA1 (125442798): phosphorylase b kinase regulatory subunit alpha, skeletal muscle isoform isoform X1 [K07190]
PHKB (125443824): phosphorylase b kinase regulatory subunit beta isoform X1 [K07190]
ADCY1 (125440744): adenylate cyclase type 1 isoform X1 [K08041; EC 4.6.1.1]
ADCY2 (125443640): LOW QUALITY PROTEIN: adenylate cyclase type 2 [K08042; EC 4.6.1.1]
ADCY3 (125444508): adenylate cyclase type 3 [K08043; EC 4.6.1.1]
ADCY4 (125445159): adenylate cyclase type 4 isoform X1 [K08044; EC 4.6.1.1]
ADCY7 (125443684): adenylate cyclase type 7 [K08047; EC 4.6.1.1]
ADCY9 (125431155): adenylate cyclase type 9 isoform X1 [K08049; EC 4.6.1.1]
TGFA (125442211): transforming growth factor, alpha [K08774]
CAMK1 (125428483): calcium/calmodulin-dependent protein kinase type 1 [K08794; EC 2.7.11.17]
CAMK1G (125433093): calcium/calmodulin-dependent protein kinase type 1G [K08794; EC 2.7.11.17]
CAMK1D (125434828): calcium/calmodulin-dependent protein kinase type 1D isoform X1 [K08794; EC 2.7.11.17]
PPIF (125438065): peptidyl-prolyl cis-trans isomerase F, mitochondrial [K09565; EC 5.2.1.8]
125444408: T cell receptor alpha chain V region [K10784]
TNNC2 (125433869): troponin C, skeletal muscle [K12042]
NOS1 (125442897): nitric oxide synthase, brain isoform X1 [K13240; EC 1.14.13.39]
125425385: LOW QUALITY PROTEIN: nitric oxide synthase, inducible-like [K13241; EC 1.14.13.39]
NOS3 (125441159): nitric oxide synthase, endothelial isoform X1 [K13242; EC 1.14.13.39]
PDE1A (125426730): dual specificity calcium/calmodulin-dependent 3',5'-cyclic nucleotide phosphodiesterase 1A isoform X1 [K13755; EC 3.1.4.17]
125428011: LOW QUALITY PROTEIN: calcium/calmodulin-dependent 3',5'-cyclic nucleotide phosphodiesterase 1B-like [K13755; EC 3.1.4.17]
125438348: LOW QUALITY PROTEIN: calcium/calmodulin-dependent 3',5'-cyclic nucleotide phosphodiesterase 1B-like [K13755; EC 3.1.4.17]
125441354: calcium/calmodulin-dependent 3',5'-cyclic nucleotide phosphodiesterase 1C-like isoform X1 [K13755; EC 3.1.4.17]
TPCN2 (125427270): two pore calcium channel protein 2 [K14077]
VDAC2 (125436338): voltage-dependent anion channel protein 2 [K15040]
VDAC3 (125441476): voltage-dependent anion channel protein 3 [K15041]
TFEB (125433806): transcription factor EB [K15590]
ORAI1 (125442371): calcium release-activated calcium channel protein 1 [K16056]
ORAI3 (125444554): calcium release-activated calcium channel protein 2 [K16057]
ORAI2 (125445993): calcium release-activated calcium channel protein 2 [K16057]
125431138: LOW QUALITY PROTEIN: stromal interaction molecule 1-like [K16059]
TPCN1 (125442567): two pore calcium channel protein 1 [K16896]
NFATC2 (125433089): nuclear factor of activated T-cells, cytoplasmic 2 [K17332]
NFATC3 (125443483): nuclear factor of activated T-cells, cytoplasmic 3 [K17333]
NFATC4 (125445092): nuclear factor of activated T-cells, cytoplasmic 4 [K17334]
PDGFB (125435734): platelet-derived growth factor subunit B isoform X1 [K17386]
STIM2 (125439963): stromal interaction molecule 2 [K18196]
FGF1 (125429560): fibroblast growth factor 1 [K18496]
FGF2 (125439948): fibroblast growth factor 2 [K18497]
PRKCB (125432066): protein kinase C beta type isoform X1 [K19662; EC 2.7.11.13]
PRKCG (125444571): protein kinase C gamma type [K19663; EC 2.7.11.13]
MCU (125438035): calcium uniporter protein, mitochondrial isoform X1 [K20858]
FGF23 (125443322): fibroblast growth factor 23 [K22428]
125445088: fibroblast growth factor 21 [K22429]
FGF19 (125426960): fibroblast growth factor 19 [K22603]
SLN (125430442): sarcolipin [K22642]
MST1 (125430023): hepatocyte growth factor-like protein [K23441]
TRDN (125429895): triadin [K23449]
HRC (125445043): sarcoplasmic reticulum histidine-rich calcium-binding protein [K23450]
CASQ1 (125439900): calsequestrin 1 [K23468]
